Organism: Jacana jacana. Proteins placed by automatic annotation (unreviewed entries).

Member: tRNA carboxymethyluridine synthase (EC 2.3.1.311). Genes: Elp3 (JACJAC_R04094, A0A7L2YCM7)
  uridine(34) in tRNA + acetyl-CoA + S-adenosyl-L-methionine + H2O = 5-(carboxymethyl)uridine(34) in tRNA + 5'-deoxyadenosine + L-methionine + CoA + 2 H(+) [RHEA:61020]
Other members. Genes: Elp1 (JACJAC_R12988, A0A7L2YAZ2), Urm1 (JACJAC_R12459, A0A7L2YBY4), Elp2 (JACJAC_R03945, A0A7L2YH26), Elp6 (JACJAC_R03703, A0A7L2YTE2)

Pathway: 5-methoxycarbonylmethyl-2-thiouridine-tRNA biosynthesis (trna modification) in Jacana jacana.
